AGORA2 Lactobacillus vaccinostercus DSM 20634: Urea cycle
Organism: Lactobacillus vaccinostercus DSM 20634
5 reactions and 4 genes.
Reactions are grouped by the subsystem they have in other AGORA2 strains.

reaction | equation | compartment | EC | gene rule | PMID
N-acetylglutamate synthase | Acetyl-CoA + L-glutamate => N-acetyl-L-glutamate(2-) + CoA + H+ | cytoplasm | 2.3.1.1 | FC26_RS07065 | -
Acetylornithine deacetylase, reversible | N(2)-acetyl-L-ornithine + H2O <=> Acetate + Ornithine | cytoplasm | 3.5.1.14, 3.5.1.16 | FC26_RS08235 | -
ornithine carbamoyltransferase | Carbamoyl phosphate + Ornithine <=> L-citrulline + H+ + phosphate | cytoplasm | 2.1.3.3 | FC26_RS07050 | -
N-acetyl-g-glutamyl-phosphate reductase | 2-acetamido-5-oxopentanoate + NADP+ + phosphate <=> N-acetyl-L-gamma-glutamyl phosphate(3-) + H+ + NADPH | cytoplasm | 1.2.1.38 | FC26_RS07070 | -
L-Glutamate 5-Semialdehyde Dehydratase (Spontaneous) | L-Glutamate 5-semialdehyde => 1-Pyrroline-5-carboxylate + H2O + H+ | cytoplasm | - | - | -